Mthfd1l
Organism: Mus musculus (translated from human by orthology)
Evidence: text mining, prediction, high-throughput screens or automatic expansion of pathway diagrams; not curated as such by hand
Identifier: Q3V3R1
Protein name: Monofunctional C1-tetrahydrofolate synthase, mitochondrial

Text-mined or predicted regulation:
- Ar (Androgen receptor) regulates transcription of Mthfd1l [HTRIdb, ReMap, DoRothEA confidence D; PMID 20610535]
- Transcription factors without a cited paper, each regulates transcription of Mthfd1l: Atf3, Bcl11a, Cebpb, Clock, Creb1, Crem, Erg, Fosl2, Foxm1, Foxo1, Foxp2, Gabpa, Glyr1, Gtf2b, Hmgn3, Irf2, Jund, Myc, Nfic, Nr3c1, Nr4a1, Runx2, Sox13, Sp1, Tal1, Tcf12, Tcf7, Tcf7l2, Terf1, Vdr, Zfp384, Znf750 [ReMap, DoRothEA confidence D]; Atf4 [ARACNe-GTEx, HOCOMOCO, JASPAR, ReMap, DoRothEA confidence B]; Cebpa, Ctcf, E2f1, E2f4, Egr1, Esr1, Foxa1, Foxp1, Gata3, Hnf4a, Mitf, Tfap2c [PAZAR, DoRothEA confidence D]; Cebpg, Myod1 [HOCOMOCO, ReMap, DoRothEA confidence C]; Esr2 [JASPAR, ReMap, DoRothEA confidence C]; Ets1, Gata2, Tp53 [PAZAR, ReMap, DoRothEA confidence B]; Hif1a [ARACNe-GTEx, PAZAR, DoRothEA confidence D]; Stat1 [JASPAR, PAZAR, DoRothEA confidence C]